RNA biosynthesis > transcriptional regulation > C2C2 transcription factor superfamily > GATA trancription factor families
Durio zibethinus, MapMan bin assignment (PLAZA 5.0)

Identifier: 15.5.1.3
Parent bin: RNA biosynthesis > transcriptional regulation > C2C2 transcription factor superfamily
Child terms with annotated genes: RNA biosynthesis > transcriptional regulation > C2C2 transcription factor superfamily > GATA trancription factor families > transcription factor (A/B-GATA) (37); RNA biosynthesis > transcriptional regulation > C2C2 transcription factor superfamily > GATA trancription factor families > transcription factor (C-GATA) (11); RNA biosynthesis > transcriptional regulation > C2C2 transcription factor superfamily > GATA trancription factor families > transcription factor (D-GATA) (3)

RNA biosynthesis > transcriptional regulation > C2C2 transcription factor superfamily > GATA trancription factor families > transcription factor (A/B-GATA) (37):
- Duzib052G1125
- Duzib106G1584
- Duzib168G0613
- Duzib168G2243
- Duzib138G1540
- Duzib160G0590
- Duzib168G0908
- Duzib151G0537
- Duzib235G0749
- Duzib168G1489
- Duzib170G0074
- Duzib128G0620
- Duzib150G0573
- Duzib264G0021
- Duzib147G0610
- Duzib187G1105
- Duzib170G1154
- Duzib052G0902
- Duzib106G0473
- Duzib138G0809
- Duzib151G1181
- Duzib128G0498
- Duzib187G1642
- Duzib106G0618
- Duzib147G0090
- Duzib264G0141
- Duzib187G0322
- Duzib212G0584
- Duzib268G1002
- Duzib132G0859
- Duzib177G0773
- Duzib114G0870
- Duzib212G0811
- Duzib168G0218
- Duzib150G0965
- Duzib192G0849
- Duzib177G0220

RNA biosynthesis > transcriptional regulation > C2C2 transcription factor superfamily > GATA trancription factor families > transcription factor (C-GATA) (11):
Duzib041G0009, Duzib041G0579, Duzib052G0514, Duzib093G0806, Duzib093G1577, Duzib116G0581, Duzib116G0651, Duzib132G0240, Duzib132G1132, Duzib248G0346, Duzib248G1459

RNA biosynthesis > transcriptional regulation > C2C2 transcription factor superfamily > GATA trancription factor families > transcription factor (D-GATA) (3):
- Duzib068G1217
- Duzib084G1101
- Duzib205G0097
